Organism: Shewanella insulae. Proteins placed by automatic annotation (unreviewed entries).

Sub-pathway: adenosylcobalamin from cob(II)yrinate a,c-diamide
Step 2 of 7: corrinoid adenosyltransferase (EC 2.5.1.17). Genes: cobO (GNT65_18870, A0A6L7I2F8)
  2 cob(II)yrinate a,c diamide + reduced [electron-transfer flavoprotein] + 2 ATP = 2 adenosylcob(III)yrinate a,c-diamide + 2 triphosphate + oxidized [electron-transfer flavoprotein] + 3 H(+) [RHEA:11528]
  2 cob(II)alamin + reduced [electron-transfer flavoprotein] + 2 ATP = 2 adenosylcob(III)alamin + 2 triphosphate + oxidized [electron-transfer flavoprotein] + 3 H(+) [RHEA:28671]
Step 5 of 7: adenosylcobinamide-phosphate guanylyltransferase (EC 2.7.7.62); adenosylcobinamide kinase (EC 2.7.1.156). Genes: cobU (GNT65_18860, A0A6L7I357)
  adenosylcob(III)inamide phosphate + GTP + H(+) = adenosylcob(III)inamide-GDP + diphosphate [RHEA:22712]
  adenosylcob(III)inamide + ATP = adenosylcob(III)inamide phosphate + ADP + H(+) [RHEA:15769]
  adenosylcob(III)inamide + GTP = adenosylcob(III)inamide phosphate + GDP + H(+) [RHEA:15765]
Step 7 of 7: adenosylcobinamide-GDP ribazoletransferase (EC 2.7.8.26). Genes: cobS (GNT65_18855, A0A6L7I2B6)
  alpha-ribazole + adenosylcob(III)inamide-GDP = adenosylcob(III)alamin + GMP + H(+) [RHEA:16049]
  alpha-ribazole 5'-phosphate + adenosylcob(III)inamide-GDP = adenosylcob(III)alamin 5'-phosphate + GMP + H(+) [RHEA:23560]

Not placed at a step:
Other members. Genes: GNT65_04915 (A0A6L7HWI7), cobQ (GNT65_18865, A0A6L7I5P1)

Pathway: adenosylcobalamin biosynthesis (cofactor biosynthesis) in Shewanella insulae.
